Organism: Rattus norvegicus (translated from human by orthology)
Evidence: text mining, prediction, high-throughput screens or automatic expansion of pathway diagrams; not curated as such by hand

Text-mined or predicted regulation:
- Transcription factors without a cited paper, each regulates transcription of [this gene product]: A0A8I5ZMQ8, A6IHU9, Ets1, Fos, Hnf4a, Tfap2c [PAZAR, DoRothEA confidence D]; Atf4 [JASPAR, ReMap, DoRothEA confidence C]; Yy1 [ENCODE-proximal]

Target: Ghitm
Identifier: Q5XIA8
Protein name: Growth hormone-inducible transmembrane protein